L-homocysteine biosynthesis in Mesorhizobium wenxiniae

Class: Amino-acid biosynthesis. Proteins placed by automatic annotation (unreviewed entries).

Sub-pathway: L-homocysteine from S-adenosyl-L-homocysteine
Step 1 of 1: adenosylhomocysteinase (EC 3.13.2.1). Genes: ahcY (CIT31_03405, A0A271KLS4)
  S-adenosyl-L-homocysteine + H2O = L-homocysteine + adenosine [RHEA:21708]
